Organism: Chara braunii
Source: MapMan bin assignment (PLAZA 5.0)

Endoplasmic reticulum (11):
CBR_g16056, CBR_g41286, CBR_g34569, CBR_g58818, CBR_g41277, CBR_g42180, CBR_g19043, CBR_g3892, CBR_g35008, CBR_g16054, CBR_g22064

Chloroplast (3):
CBR_g29933, CBR_g44435, CBR_g79494

Mitochondrion (3):
CBR_g38847, CBR_g2851, CBR_g31027

Apoplast (2):
CBR_g58692, CBR_g58693

MapMan bin: Protein modification > cysteine disulfide formation
Identifier: 18.12
Parent bin: Protein modification
Child terms with annotated genes: Protein modification > cysteine disulfide formation > endoplasmic reticulum (11); Protein modification > cysteine disulfide formation > chloroplast (3); Protein modification > cysteine disulfide formation > mitochondrion (3); Protein modification > cysteine disulfide formation > apoplast (2)
